Tp7g32190 targets
Thellungiella parvula, PlantRegMap

Method: promoter motif matches that lie in conserved elements or pass the FunTFBS conservation filter

Targets with a functional binding site (FunTFBS) (117):
Tp6g07430 Tp5g02340 Tp1g21690 Tp3g03330 Tp5g11930 Tp7g29030 Tp1g27580 Tp1g13220 Tp3g17220 Tp5g24190 Tp5g05020 Tp3g17560 Tp7g36880 Tp4g20430 Tp6g17990 Tp3g08340 Tp7g17950 Tp1g28140 Tp2g29470 Tp3g09940 Tp5g06750 Tp6g22910 Tp2g18970 Tp5g27400 Tp5g22170
Tp5g22090 Tp4g25510 Tp3g08990 Tp3g00900 Tp3g00100 Tp5g08470 Tp3g33820 Tp7g28600 Tp6g00560 Tp7g33770 Tp1g17360 Tp4g20660 Tp2g02780 Tp2g21460 Tp1g29390 Tp7g22210 Tp6g26120 Tp5g35610 Tp6g23600 Tp3g32990 Tp7g29950 Tp4g01300 Tp3g13460 Tp2g29990 Tp5g35220
Tp7g32200 Tp5g32250 Tp6g31040 Tp7g34740 Tp7g28450 Tp1g07480 Tp2g04710 Tp4g02420 Tp6g25120 Tp7g35320 Tp6g39450 Tp6g28900 Tp4g13150 Tp1g17820 Tp6g25700 Tp6g28500 Tp5g11590 Tp7g28590 Tp5g10140 Tp2g11900 Tp2g29450 Tp4g20000 Tp5g04260 Tp1g40280 Tp6g22900
Tp1g21790 Tp6g34540 Tp1g07390 Tp1g22060 Tp6g34350 Tp5g04270 Tp2g30370 Tp2g12680 Tp7g23630 Tp3g11670 Tp1g14430 Tp2g14920 Tp5g01790 Tp6g24200 Tp3g08000 Tp3g14920 Tp3g03340 Tp3g10950 Tp4g11270 Tp3g01460 Tp3g07740 Tp1g17830 Tp1g02990 Tp1g22380 Tp3g03170
Tp7g27200 Tp7g34410 Tp4g21640 Tp3g13190 Tp1g23430 Tp6g17980 Tp1g09750 Tp5g08380 Tp2g12930 Tp6g34400 Tp5g35170 Tp2g29500 Tp5g22070 Tp7g06870 Tp6g29770 Tp4g21580 Tp6g25840

Targets with a motif in a conserved element (467):
Tp1g12700, Tp2g24270, Tp1g33540, Tp4g15890, Tp2g03500, Tp5g33720, Tp1g41840, Tp5g13520, Tp4g18450, Tp6g26140, Tp3g05820, Tp7g31070, Tp7g34320, Tp5g10210, Tp3g21780, Tp3g27480, Tp2g20670, Tp7g33480, Tp7g07560, Tp6g38220, Tp3g10020, Tp3g10490, Tp6g15100, Tp5g26790, Tp4g27820,
Tp4g12640, Tp6g32590, Tp2g30140, Tp2g30590, Tp6g39170, Tp1g00020, Tp1g28510, Tp2g28270, Tp5g32640, Tp1g25270, Tp5g14420, Tp1g34440, Tp6g37340, Tp4g21020, Tp2g19390, Tp6g31750, Tp1g12390, Tp5g10000, Tp3g20780, Tp5g12710, Tp2g30400, Tp3g22330, Tp5g35950, Tp4g21150, Tp7g28860,
Tp5g07550, Tp3g05740, Tp6g20270, Tp7g35870, Tp4g26070, Tp5g12100, Tp5g32130, Tp4g19560, Tp5g26660, Tp3g15800, Tp1g36030, Tp3g08490, Tp4g15960, Tp6g14230, Tp5g12980, Tp4g13700, Tp7g13060, Tp6g36670, Tp4g02380, Tp2g30670, Tp1g19140, Tp6g25360, Tp2g22740, Tp5g31230, Tp5g20520,
Tp6g25800, Tp1g41460, Tp7g18020, Tp2g24180, Tp4g22320, Tp6g22340, Tp5g08530, Tp5g24810, Tp7g32650, Tp3g06480, Tp7g19990, Tp2g01520, Tp7g35550, Tp4g22740, Tp1g05610, Tp1g27100, Tp1g28550, Tp3g12380, Tp4g23710, Tp4g28920, Tp3g07860, Tp3g00700, Tp4g27550, Tp4g00300, Tp5g25260,
Tp3g17870, Tp2g12580, Tp3g08810, Tp6g30420, Tp5g26970, Tp6g19010, Tp5g15650, Tp6g03670, Tp5g26500, Tp5g29600, Tp1g09400, Tp3g07960, Tp6g01950, Tp5g26310, Tp6g00300, Tp6g29630, Tp6g30630, Tp5g15960, Tp6g04140, Tp6g38020, Tp2g29120, Tp3g17280, Tp5g33060, Tp5g26380, Tp3g04100,
Tp1g05250, Tp4g27350, Tp7g36560, Tp7g35880, Tp2g23710, Tp1g24780, Tp2g26070, Tp6g27940, Tp4g21490, Tp3g23610, Tp4g19750, Tp6g29510, Tp5g06970, Tp4g23010, Tp2g29780, Tp6g22570, Tp5g23850, Tp1g16900, Tp4g25250, Tp5g32660, Tp1g41480, Tp6g03680, Tp6g28850, Tp2g28050, Tp4g20300,
Tp1g00160, Tp4g02390, Tp1g00350, Tp2g18250, Tp5g35890, Tp1g14870, Tp1g28240, Tp7g11500, Tp1g05450, Tp1g12120, Tp7g14200, Tp6g40490, Tp4g02090, Tp5g14490, Tp6g15780, Tp5g25460, Tp1g26320, Tp3g00270, Tp7g37450, Tp7g30610, Tp3g16230, Tp1g19030, Tp5g15770, Tp6g12400, Tp1g39900,
Tp4g18490, Tp5g29140, Tp1g18610, Tp4g00780, Tp1g15770, Tp4g29330, Tp4g14830, Tp3g16730, Tp3g03220, Tp5g25060, Tp5g23020, Tp1g36490, Tp6g15120, Tp5g06990, Tp1g00540, Tp4g28960, Tp6g27850, Tp2g22450, Tp4g23490, Tp3g19070, Tp3g20360, Tp4g24450, Tp7g23130, Tp3g19320, Tp2g22750,
Tp1g01660, Tp7g25960, Tp7g16360, Tp2g26860, Tp6g17520, Tp1g27210, Tp6g26600, Tp6g40680, Tp3g09380, Tp6g20690, Tp5g28020, Tp7g22830, Tp1g14280, Tp6g34860, Tp4g01430, Tp7g16750, Tp3g00180, Tp1g09080, Tp5g01250, Tp5g02370, Tp7g19640, Tp3g19740, Tp6g26980, Tp2g27480, Tp1g34200,
Tp3g32900, Tp1g37790, Tp2g28510, Tp2g14060, Tp5g01930, Tp2g30740, Tp5g08760, Tp6g35720, Tp3g20680, Tp1g08200, Tp2g13570, Tp6g38100, Tp1g08320, Tp6g18630, Tp7g03540, Tp1g22950, Tp1g14290, Tp6g08030, Tp3g16780, Tp6g37330, Tp2g00710, Tp4g30030, Tp6g35760, Tp6g16190, Tp6g19940,
Tp2g00230, Tp7g21360, Tp3g00430, Tp5g29490, Tp1g04610, Tp2g22330, Tp6g23760, Tp6g38190, Tp3g03350, Tp1g10700, Tp4g04910, Tp3g09900, Tp1g01860, Tp7g28810, Tp2g14490, Tp4g20550, Tp6g18910, Tp6g15240, Tp6g13050, Tp2g10290, Tp1g16660, Tp6g22370, Tp4g21440, Tp4g21270, Tp6g22800,
Tp6g18820, Tp5g07950, Tp4g13980, Tp5g02940, Tp3g10440, Tp3g23320, Tp7g32480, Tp4g26490, Tp7g15550, Tp4g23210, Tp3g29900, Tp1g34510, Tp1g38210, Tp2g11250, Tp7g14330, Tp1g38800, Tp7g35280, Tp4g15910, Tp7g31350, Tp1g10860, Tp5g06100, Tp6g39720, Tp4g14200, Tp1g21660, Tp2g05090,
Tp1g19130, Tp3g17170, Tp2g03890, Tp7g24850, Tp2g01310, Tp1g39320, Tp6g36510, Tp4g24890, Tp5g35980, Tp3g10070, Tp6g09730, Tp5g05800, Tp4g23460, Tp1g37240, Tp3g16520, Tp5g30940, Tp7g19940, Tp5g24170, Tp2g05630, Tp4g26680, Tp2g27800, Tp7g18640, Tp5g31910, Tp5g27160, Tp7g12920,
Tp7g13990, Tp5g28750, Tp1g08670, Tp3g18560, Tp7g17900, Tp2g30450, Tp3g10510, Tp1g02460, Tp5g13290, Tp2g13590, Tp1g41720, Tp3g24920, Tp5g06600, Tp6g28470, Tp2g27630, Tp2g14010, Tp6g05660, Tp5g16180, Tp3g05910, Tp3g17420, Tp1g07780, Tp5g28490, Tp5g00030, Tp7g16100, Tp1g24670,
Tp3g21460, Tp7g12200, Tp3g15220, Tp1g00090, Tp3g01140, Tp6g25040, Tp1g38150, Tp2g12400, Tp3g19410, Tp1g41780, Tp1g05620, Tp1g16450, Tp5g07800, Tp7g31970, Tp3g10150, Tp6g25330, Tp4g00470, Tp2g12390, Tp3g00560, Tp7g28720, Tp4g17910, Tp7g23580, Tp1g38610, Tp7g31630, Tp5g10200,
Tp7g32660, Tp3g03290, Tp1g23640, Tp1g22180, Tp3g10820, Tp2g03490, Tp5g19910, Tp7g27000, Tp1g27980, Tp6g26560, Tp4g17340, Tp7g26410, Tp2g17910, Tp5g29260, Tp1g07360, Tp3g12370, Tp7g37130, Tp4g12500, Tp5g31760, Tp2g04030, Tp2g29150, Tp6g39080, Tp6g29830, Tp3g20800, Tp4g29050,
Tp3g01340, Tp6g21960, Tp7g16870, Tp7g37220, Tp3g15210, Tp3g03250, Tp4g23100, Tp7g22230, Tp3g27310, Tp2g11240, Tp2g25830, Tp7g19630, Tp6g34730, Tp6g08390, Tp6g19710, Tp5g17110, Tp3g10180, Tp2g29040, Tp6g25610, Tp3g21060, Tp7g22140, Tp4g22300, Tp4g23090, Tp6g16390, Tp3g06840,
Tp2g07190, Tp6g23520, Tp3g14510, Tp4g14930, Tp3g08500, Tp2g30600, Tp3g00260, Tp5g00090, Tp3g28570, Tp3g14330, Tp6g36890, Tp6g16000, Tp6g38110, Tp7g03070, Tp7g24820, Tp1g26980, Tp6g18640, Tp5g23670, Tp3g19340, Tp5g02220, Tp6g01540, Tp6g38960, Tp6g27470, Tp4g18200, Tp4g01280,
Tp1g28770, Tp6g38950, Tp5g03690, Tp3g33780, Tp5g15750, Tp7g20890, Tp3g08560, Tp5g35840, Tp5g00360, Tp7g34900, Tp6g25620, Tp7g00390, Tp2g09280, Tp5g09480, Tp5g09320, Tp4g01640, Tp7g28270
